AGORA2 Bacteroides uniformis ERR2230160: Thiamine metabolism
Organism: Bacteroides uniformis ERR2230160
7 reactions and 8 genes.

reaction | equation | compartment | EC | gene rule | PMID
4-amino-5-hydroxymethyl-2-methylpyrimidine synthetase | 5-amino-1-(5-phospho-D-ribosyl)imidazole + Water => 4-Amino-5-hydroxymethyl-2-methylpyrimidine + glycolaldehyde + 0.5 O2 + hydrogenphosphate | cytosol | - | ERR2230160.contigs.RAST.CDS.4072 | -
hydroxymethylpyrimidine kinase (ATP) | 4-Amino-5-hydroxymethyl-2-methylpyrimidine + ATP => 4-Amino-2-methyl-5-phosphomethylpyrimidine + ADP + proton | cytosol | 2.7.1.49 | ERR2230160.contigs.RAST.CDS.4068 | -
phosphomethylpyrimidine kinase | 4-Amino-2-methyl-5-phosphomethylpyrimidine + ATP => 2-Methyl-4-amino-5-hydroxymethylpyrimidine diphosphate + ADP | cytosol | 2.7.4.7 | ERR2230160.contigs.RAST.CDS.4068 | -
thiamine-phosphate diphosphorylase | 2-Methyl-4-amino-5-hydroxymethylpyrimidine diphosphate + 4-Methyl-5-(2-phosphoethyl)-thiazole + proton => Diphosphate + Thiamin monophosphate | cytosol | 2.5.1.3 | ERR2230160.contigs.RAST.CDS.4074 | -
thiamine-phosphate kinase | ATP + Thiamin monophosphate => ADP + Thiamine diphosphate | cytosol | 2.7.4.16 | ERR2230160.contigs.RAST.CDS.1676 | -
thiazole phosphate synthesis | ATP + L-cysteine + 1-deoxy-D-xylulose 5-phosphate + L-tyrosine => 4-Hydroxy-benzyl alcohol + 4-Methyl-5-(2-phosphoethyl)-thiazole + L-alanine + AMP + Carbon dioxide + Water + proton + Diphosphate | cytosol | - | ERR2230160.contigs.RAST.CDS.4073 and unknown gene and ERR2230160.contigs.RAST.CDS.4075 and ERR2230160.contigs.RAST.CDS.4070 and unknown genes | -
Thiamin Pyrophosphokinase (Ec 2.7.6.2) | ATP + Thiamin => AMP + proton + Thiamine diphosphate | cytosol | 2.7.6.2 | ERR2230160.contigs.RAST.CDS.2171 | -

Genes: ERR2230160.contigs.RAST.CDS.4072, ERR2230160.contigs.RAST.CDS.4068, ERR2230160.contigs.RAST.CDS.4073, ERR2230160.contigs.RAST.CDS.4075, ERR2230160.contigs.RAST.CDS.4070, ERR2230160.contigs.RAST.CDS.2171, ERR2230160.contigs.RAST.CDS.1676, ERR2230160.contigs.RAST.CDS.4074